Serotonin receptors

Organism: Sus scrofa
Source: Reactome R-SSC-390666

Inferred computationally, by protein orthology, from the curated human pathway; names of forms and residue numbers follow that pathway's proteins.

Evidence (PubMed): 17897004, 7938165

Parent pathway: Amine ligand-binding receptors

Steps (the source gives no order):

Reaction 1: HTR1 and 5A receptors can bind serotonin
HTR1B,D,E,F,HTR5A [plasma membrane] + 5HT [extracellular region] → HTR1B,D,E,F,HTR5A:5HT [plasma membrane]
Where:
  HTR1B,D,E,F,HTR5A = any of HTR1B, HTR1D, HTR1E, HTR1F
  5HT = serotonin(1+)
  HTR1B,D,E,F,HTR5A:5HT = complex of HTR1B,D,E,F,HTR5A, 5HT
Evidence (PubMed): 8380639, 1315531, 1565658, 1330647, 9865521, 12145108, 1513320
Follows, from another pathway: Release of docked serotonin loaded synaptic vesicle (in Serotonin Neurotransmitter Release Cycle)

Reaction 2: 5-HT4, 6 and 7 receptors can bind serotonin
HTR4,6,7 [plasma membrane] + 5HT [extracellular region] → HTR4,6,7:5HT [plasma membrane]
Where:
  HTR4,6,7 = any of HTR4, HTR6, HTR7
  HTR4,6,7:5HT = complex of HTR4,6,7, 5HT
Evidence (PubMed): 8522988, 9651336, 9349523, 12860470, 9303561, 9603189

Reaction 3: 5-HT2 receptor can bind serotonin
5HT [extracellular region] + HTR2A-C [plasma membrane] → HTR2A-C:5HT [plasma membrane]
Where:
  HTR2A-C = any of HTR2A, HTR2B, HTR2C
  HTR2A-C:5HT = complex of 5HT, HTR2A-C
Evidence (PubMed): 8809227, 1330647, 7895773, 8078486, 8143856

Genes (10): HTR1B, HTR1D, HTR1E, HTR1F, HTR2A, HTR2B, HTR2C, HTR4, HTR6, HTR7